iMM1865 (Mouse-GEM): Fatty acid oxidation (part 2 of 5)
Organism: Mus musculus
961 reactions and 84 genes.

- L-Carnitine + (S)-3-Hydroxyoctadecanoyl Coenzyme A ⇌ CoA + 3-Hydroxyoctadecanoyl Carnitine in the cytoplasm. Production of 3-Hydroxyoctadecanoylcarnitine, encoded by Cpt1a or Cpt1b or Cpt1c.
- 3-Hydroxyoctadecanoyl Carnitine [cytoplasm] → 3-Hydroxyoctadecanoyl Carnitine [extracellular]. Transport of 3-Hydroxyoctadecanoyl Carnitine into Extra Cellular Space, no gene assigned.
- CoA + Butyryl Carnitine ⇌ Butanoyl Coenzyme A + L-Carnitine in the mitochondrion. Transport of butyryl carnitine in the mitochondrial matrix for final hydrolysis, encoded by Cpt2.
- H2O + CoA + NAD+ + FAD + Butanoyl Coenzyme A → H+ + NADH + 2 Acetyl Coenzyme A + FADH2 in the mitochondrion. Beta oxidation of med/long chain fatty acid, encoded by Acads and Echs1 and Hadh and Acaa2.
- CoA + 11-Octadecenoyl Carnitine ⇌ L-Carnitine + 11-Octadecenoyl Coenzyme A in the mitochondrion. Transport of 11-Octadecenoyl Carnitine into the Mitochondrial Matrix, encoded by Cpt2.
- CoA + Octadecenoyl Carnitine (Hypothetical, Position Of Double Bond Unknown) ⇌ L-Carnitine + Octadecenoyl Coenzyme A in the mitochondrion. Transport of Octadecenoyl Coenzyme A into Mitochondrial Matrix, encoded by Cpt2.
- H2O + FAD + Octadecenoyl Coenzyme A → FADH2 + 3-Hydroxyoctadecenoyl Coenzyme A in the mitochondrion. Fatty Acid Beta Oxidation (C18:1->C18:1Oh), Mitochondrial, encoded by Acadvl and Hadha.
- 3-Hydroxyoctadecenoyl Coenzyme A [mitochondrion] ⇌ 3-Hydroxyoctadecenoyl Coenzyme A [cytoplasm]. Transport of 3-Hydroxyoctadecenoylcoa from Mitochondria into the Cytosol, encoded by Dbi.
- 5 H2O + 5 CoA + 5 NAD+ + 4 FAD + 11-Octadecenoyl Coenzyme A → 5 H+ + 5 NADH + 5 Acetyl Coenzyme A + 4 FADH2 + Octanoyl Coenzyme A (N-C8:0 Coenzyme A) in the mitochondrion. Beta Oxidation Fatty Acid, encoded by Acads or Acadm.
- Ubiquinone-10 + Octanoyl Coenzyme A (N-C8:0 Coenzyme A) → Ubiquinol-10 + (2E)-Octenoyl Coenzyme A in the mitochondrion. Acyl-CoA Oxidase, encoded by Acox3 or Acox1.
- H2O + CoA + NAD+ + FAD + Octanoyl Coenzyme A (N-C8:0 Coenzyme A) → H+ + NADH + Acetyl Coenzyme A + FADH2 + Hexanoyl Coenzyme A (N-C6:0Coenzyme A) in the mitochondrion. Fatty Acid Beta Oxidation (C8->C6), Mitochondrial, encoded by Acadm and Echs1 and Hadh and Acaa2.
- H2O + CoA + NAD+ + FAD + Hexanoyl Coenzyme A (N-C6:0Coenzyme A) → H+ + NADH + Acetyl Coenzyme A + FADH2 + Butanoyl Coenzyme A in the mitochondrion. Fatty Acid Beta Oxidation (C6->C4), Mitochondrial, encoded by Acadm and Echs1 and Hadh and Acaa2.
- Hexanoyl Coenzyme A (N-C6:0Coenzyme A) [mitochondrion] → Hexanoyl Coenzyme A (N-C6:0Coenzyme A) [cytoplasm]. Transport of Hexanoyl Coenzyme A (N-C6:0CoA) from Mitochondria into Cytosol, encoded by Dbi.
- L-Carnitine + Hexanoyl Coenzyme A (N-C6:0Coenzyme A) ⇌ CoA + Hexanoyl Carnitine in the cytoplasm. Production of Hexanoylcarnitine, encoded by Cpt1a or Cpt1b or Cpt1c.
- Hexanoyl Carnitine [cytoplasm] → Hexanoyl Carnitine [extracellular]. Transport of Hexanoyl Carnitine into the Extra Cellular Fluid, no gene assigned.
- H2O + Hexanoyl Coenzyme A (N-C6:0Coenzyme A) ⇌ H+ + CoA + Hexanoate (N-C6:0) in the cytoplasm. Fatty-acid-CoA thioesterase (hexanoate), no gene assigned.
- H2O + Hexanoyl Coenzyme A (N-C6:0Coenzyme A) → H+ + CoA + Caproic Acid in the cytoplasm. Formation of Hexanoic Acid, no gene assigned.
- Oxygen + H+ + NADPH + Caproic Acid → H2O + NADP+ + 5-Hydroxyhexanoic Acid in the cytoplasm. Formation of 5-Hydroxy-Hexanoate, no gene assigned.
- H2O + Hexanoyl Coenzyme A (N-C6:0Coenzyme A) → H+ + CoA + Hexanoate (N-C6:0) in the mitochondrion. Acyl-Coenzyme A Hydrolase, Mitochondrial, no gene assigned.
- FAD + Hexanoyl Coenzyme A (N-C6:0Coenzyme A) → FADH2 + Trans-Hex-2-Enoyl Coenzyme A in the mitochondrion. Acyl-CoA dehydrogenase (6:0), encoded by Acadsb.
- H2O + CoA + NAD+ + Trans-Hex-2-Enoyl Coenzyme A → H+ + NADH + Acetyl Coenzyme A + Butanoyl Coenzyme A in the mitochondrion. Fatty Acid Beta Oxidation (C6:1->C4:0), Mitochondrial, encoded by Echs1 and Hadh and Acaa2.
- FAD + Octanoyl Coenzyme A (N-C8:0 Coenzyme A) → FADH2 + (2E)-Octenoyl Coenzyme A in the mitochondrion. Medium-Chain Acyl Coenzyme A Dehydrogenase, encoded by Acadm or Acad9.
- H2O + CoA + NAD+ + FAD + 11-Octadecenoyl Coenzyme A → H+ + NADH + Acetyl Coenzyme A + FADH2 + Palmitoleyl Coenzyme A in the mitochondrion. Fatty Acid Beta Oxidation (C18:1->C16:1), Mitochondrial, encoded by Acadvl and Hadha and Hadhb.
- 4 H2O + 4 CoA + 4 NAD+ + 3 FAD + Palmitoleyl Coenzyme A → 4 H+ + 4 NADH + 4 Acetyl Coenzyme A + 3 FADH2 + Octanoyl Coenzyme A (N-C8:0 Coenzyme A) in the mitochondrion. Beta oxidation  fatty acid, encoded by Acads or Acadm.
- H2O + CoA + NAD+ + FAD + Palmitoleyl Coenzyme A → H+ + NADH + Acetyl Coenzyme A + FADH2 + 7-Tetradecenoyl Coenzyme A in the mitochondrion. Fatty Acid Beta Oxidation (C16:1->C14:1), Mitochondrial, encoded by Acadvl and Hadha and Hadhb.
- H2O + CoA + NAD+ + FAD + 7-Tetradecenoyl Coenzyme A → H+ + NADH + Acetyl Coenzyme A + FADH2 + 5-Dodecenoyl Coenzyme A in the mitochondrion. Fatty Acid Beta Oxidation (C14:1->C12:1), Mitochondrial, encoded by Acadvl and Hadha and Hadhb.
- H2O + CoA + NAD+ + FAD + 5-Dodecenoyl Coenzyme A → H+ + NADH + Acetyl Coenzyme A + FADH2 + 3-Decenoyl Coenzyme A in the mitochondrion. Fatty Acid Beta Oxidation (C12:1->C10:1), Mitochondrial, encoded by Acadm and Echs1 and Hadh and Acaa2.
- H2O + FAD + 7-Tetradecenoyl Coenzyme A → FADH2 + 3-Hydroxy Tetradecenoyl-7 Coenzyme A in the mitochondrion. Fatty Acid Beta Oxidation (C14:1->C14:1Oh), Mitochondrial, encoded by Acadvl and Hadha.
- 3-Hydroxy Tetradecenoyl-7 Coenzyme A [mitochondrion] ⇌ 3-Hydroxy Tetradecenoyl-7 Coenzyme A [cytoplasm]. Transport of 3-Hydroxytetradecenoyl Coenzyme A from Mitochondria into Cytosol, encoded by Dbi.
- H2O + FAD + Palmitoleyl Coenzyme A → FADH2 + 3-Hydroxyhexadecenoyl Coenzyme A in the mitochondrion. Production of 3-Hydroxyhexadecenoylcoa, encoded by Acadvl and Hadha.
- 3-Hydroxyhexadecenoyl Coenzyme A [mitochondrion] ⇌ 3-Hydroxyhexadecenoyl Coenzyme A [cytoplasm]. Transport of 3-Hydroxyhexadecenoylcoa from Mitochondria into the Cytosol, encoded by Dbi.
- 6 H2O + 6 CoA + 6 NAD+ + 6 FAD + Myristoyl Coenzyme A → 6 H+ + 6 NADH + 7 Acetyl Coenzyme A + 6 FADH2 in the mitochondrion. Beta oxidation of long chain fatty acid, encoded by Acads or Acadm.
- NADP+ + Myristoyl Coenzyme A ⇌ H+ + NADPH + (2E)-Tetradecenoyl Coenzyme A in the mitochondrion. Trans-Tetradec-2-Enoyl Coenzyme A Reductase, encoded by Pecr or Mecr.
- H2O + (2E)-Tetradecenoyl Coenzyme A → (S)-3-Hydroxytetradecanoyl Coenzyme A in the mitochondrion. (S)-3-Hydroxytetradecanoyl Coenzyme A Hydro-Lyase, encoded by Hadha and Ehhadh and Echs1.
- NAD+ + (S)-3-Hydroxytetradecanoyl Coenzyme A → H+ + NADH + 3-Oxotetradecanoyl Coenzyme A in the mitochondrion. 3-hydroxyacyl-CoA dehydrogenase (C14:0) (EC 1.1.1.211, 1.1.1.35), encoded by Hadha and Ehhadh and Hadh.
- CoA + 3-Oxotetradecanoyl Coenzyme A → Acetyl Coenzyme A + Lauroyl Coenzyme A in the mitochondrion. Acetyl-CoA C-acyltransferase (C14:0) (EC 2.3.1.16, 2.3.1.9), encoded by (Acaa2 and Hadhb) or (Hadhb and Acaa1b).
- H2O + FAD + Lauroyl Coenzyme A → FADH2 + (S)-3-Hydroxydodecanoyl Coenzyme A in the mitochondrion. Fatty Acid Beta Oxidation (C12->Ohc12), Mitochondrial, encoded by Acadm and Echs1.
- (S)-3-Hydroxydodecanoyl Coenzyme A [mitochondrion] ⇌ (S)-3-Hydroxydodecanoyl Coenzyme A [cytoplasm]. Transport of (S)-3-Hydroxydodecanoyl-CoA from mitochondria into the cytosol, encoded by Dbi.
- FAD + Lauroyl Coenzyme A → FADH2 + Trans-Dodec-2-Enoyl Coenzyme A in the mitochondrion. Acyl-CoA dehydrogenase (12:0), encoded by Acadvl or Acadl or Acadm or Acad9.
- (S)-3-Hydroxytetradecanoyl Coenzyme A [mitochondrion] ⇌ (S)-3-Hydroxytetradecanoyl Coenzyme A [cytoplasm]. Transport of (S)-3-Hydroxytetradecanoyl-CoA from mitochondria into the cytosol, encoded by Dbi.
- Ubiquinone-10 + Myristoyl Coenzyme A → Ubiquinol-10 + (2E)-Tetradecenoyl Coenzyme A in the mitochondrion. Acyl-CoA Oxidase, encoded by Acox3 or Acox1.
- H2O + CoA + NAD+ + FAD + Myristoyl Coenzyme A → H+ + NADH + Acetyl Coenzyme A + FADH2 + Lauroyl Coenzyme A in the mitochondrion. Beta oxidation of long chain fatty acid, encoded by Acadvl and Hadha and Hadhb.
- H2O + FAD + Myristoyl Coenzyme A → FADH2 + (S)-3-Hydroxytetradecanoyl Coenzyme A in the mitochondrion. Fatty Acid Beta Oxidation (C14->C14Oh), Mitochondrial, encoded by Acadvl and Hadha.
- FAD + Myristoyl Coenzyme A → FADH2 + (2E)-Tetradecenoyl Coenzyme A in the mitochondrion. Medium-Chain Acyl Coenzyme A Dehydrogenase, encoded by Acadvl or Acadl or Acadm or Acad9.
- 9 H2O + 9 CoA + 9 NAD+ + 4 FAD + Eicosa-5,8,11,14,17-All-Cis-Pentaenoyl Coenzyme A → 9 H+ + 9 NADH + 10 Acetyl Coenzyme A + 4 FADH2 in the mitochondrion. Enoyl Coenzyme A Hydratase, encoded by Acaa1b or Hsd17b10 or Acadvl or Hadha or Acadl or Acadm or Echs1 or Hadhb or Hadh or Acaa2 or Acad9.
- H2O + CoA + NAD+ + FAD + Stearidonoyl Coenzyme A → H+ + NADH + Acetyl Coenzyme A + FADH2 + 4,7,10,13-Hexadecatetraenoyl Coenzyme A in the mitochondrion. Fatty Acid Beta Oxidation (C18:4->C16:4), Mitochondrial, encoded by Acadvl and Hadha and Hadhb.
- FAD + 4,7,10,13-Hexadecatetraenoyl Coenzyme A → FADH2 + 2,4,7,10,13-Hexadecapentaenoyl Coenzyme A in the mitochondrion. Fatty Acid Beta Oxidation (C16:4->C16:5), Mitochondrial, encoded by Acadvl.
- H+ + NADPH + 2,4,7,10,13-Hexadecapentaenoyl Coenzyme A → NADP+ + 3,7,10,13-Hexadecatetraenoyl Coenzyme A in the mitochondrion. Fatty Acid Beta Oxidation (C16:5->C16:4), Mitochondrial, encoded by Decr1.
- 3,7,10,13-Hexadecatetraenoyl Coenzyme A → 2,7,10,13-Hexadecatetraenoyl Coenzyme A in the mitochondrion. Isomerization (C16:4), Mitochondrial, encoded by Eci1.
- H2O + CoA + NAD+ + 2,7,10,13-Hexadecatetraenoyl Coenzyme A → H+ + NADH + Acetyl Coenzyme A + 5,8,11-Tetradecatrienoyl Coenzyme A in the mitochondrion. Fatty Acid Beta Oxidation (C16:4->C14:3), Mitochondrial, encoded by Hadha and Hadhb.
- H2O + CoA + NAD+ + FAD + 5,8,11-Tetradecatrienoyl Coenzyme A → H+ + NADH + Acetyl Coenzyme A + FADH2 + 3,6,9-Dodecatrienoyl Coenzyme A in the mitochondrion. Fatty Acid Beta Oxidation (C14:3->C12:3), Mitochondrial, encoded by Acadvl and Hadha and Hadhb.
- 3,6,9-Dodecatrienoyl Coenzyme A → 2,6,9-Dodecatrienoyl Coenzyme A in the mitochondrion. Isomerization (C12:3), Mitochondrial, encoded by Eci1.
- H2O + CoA + NAD+ + 2,6,9-Dodecatrienoyl Coenzyme A → H+ + NADH + Acetyl Coenzyme A + 4,7-Decadienoyl Coenzyme A in the mitochondrion. Fatty Acid Beta Oxidation (C12:3->C10:2), Mitochondrial, encoded by Echs1 and Hadh and Acaa2.
- FAD + 4,7-Decadienoyl Coenzyme A → FADH2 + 2,4,7-Decatrienoyl Coenzyme A in the mitochondrion. Fatty Acid Beta Oxidation (C10:2->C10:3), Mitochondrial, encoded by Acadm.
- H+ + NADPH + 2,4,7-Decatrienoyl Coenzyme A → NADP+ + 3,7-Decadienoyl Coenzyme A in the mitochondrion. Fatty Acid Beta Oxidation (C10:3->C10:2), Mitochondrial, encoded by Decr1.
- 3,7-Decadienoyl Coenzyme A → 2,7-Decadienoyl Coenzyme A in the mitochondrion. Isomerization (C10:2), Mitochondrial, encoded by Eci1.
- H2O + CoA + NAD+ + 2,7-Decadienoyl Coenzyme A → H+ + NADH + Acetyl Coenzyme A + 5-Octenoyl Coenzyme A in the mitochondrion. Fatty Acid Beta Oxidation (C10:2->C8:1), Mitochondrial, encoded by Echs1 and Hadh and Acaa2.
- H2O + CoA + NAD+ + FAD + 5-Octenoyl Coenzyme A → H+ + NADH + Acetyl Coenzyme A + FADH2 + 3-Hexenoyl Coenzyme A in the mitochondrion. Fatty Acid Beta Oxidation (C8:1->C6:1), Mitochondrial, encoded by Acadm and Echs1 and Hadh and Acaa2.
- 3-Hexenoyl Coenzyme A → Trans-Hex-2-Enoyl Coenzyme A in the mitochondrion. Isomerization (C6:1), Mitochondrial, encoded by Eci1.
- 8 H2O + 8 CoA + 8 NAD+ + 4 FAD + Stearidonoyl Coenzyme A → 8 H+ + 8 NADH + 9 Acetyl Coenzyme A + 4 FADH2 in the mitochondrion. Enoyl Coenzyme A Hydratase, encoded by Acaa1b or Hsd17b10 or Acadvl or Hadha or Acadl or Acadm or Echs1 or Hadhb or Hadh or Acaa2 or Acad9.
- 6 H2O + 6 CoA + 6 NAD+ + 6 FAD + Pentadecanoyl Coenzyme A → 6 H+ + 6 NADH + 6 Acetyl Coenzyme A + Propanoyl Coenzyme A + 6 FADH2 in the mitochondrion. Beta oxidation of long chain fatty acid (odd chain), encoded by Acads or Acadm.
- CoA + 3-Oxo-(2S)-Methylisocapryloyl Coenzyme A ⇌ Propanoyl Coenzyme A + 4-Methyl-Pentanoyl Coenzyme A in the mitochondrion. Acetyl Coenzyme A C-Acyltransferase, encoded by Acaa2 or Hadhb or Hadha.
- FAD + 4-Methyl-Pentanoyl Coenzyme A ⇌ FADH2 + 4-Methyl-Trans-2-Pentenoyl Coenzyme A in the mitochondrion. RE3186M, encoded by Acadm or Acadl or Acadsb.
- H2O + 4-Methyl-Trans-2-Pentenoyl Coenzyme A ⇌ 3(S)-Hydroxy-4-Methyl-Pentanoyl Coenzyme A in the mitochondrion. Enoyl Coenzyme A Hydratase, encoded by Echs1 or Hadha or Ehhadh or Hadhb.
- NAD+ + 3(S)-Hydroxy-4-Methyl-Pentanoyl Coenzyme A ⇌ H+ + NADH + 3-Oxo-4-Methyl-Pentanoyl Coenzyme A in the mitochondrion. 3-Hydroxyacyl Coenzyme A Dehydrogenase, encoded by Hadha or Hsd17b4 or Ehhadh or Hadh or Hsd17b10 or Hadhb.
- H2O + CoA + NAD+ + FAD + Pentadecanoyl Coenzyme A → H+ + NADH + Acetyl Coenzyme A + FADH2 + Tridecanoyl Coenzyme A in the mitochondrion. Fatty Acid Beta Oxidation (C15->C13), Mitochondrial, encoded by Acadvl and Hadha and Hadhb.
- H2O + CoA + NAD+ + FAD + Tridecanoyl Coenzyme A → H+ + NADH + Acetyl Coenzyme A + FADH2 + Undecanoyl Coenzyme A in the mitochondrion. Fatty Acid Beta Oxidation (C13->C11), Mitochondrial, encoded by Acadvl and Hadha and Hadhb.
- H2O + CoA + NAD+ + FAD + Undecanoyl Coenzyme A → H+ + NADH + Acetyl Coenzyme A + FADH2 + Nonanoyl Coenzyme A in the mitochondrion. Fatty Acid Beta Oxidation (C11->C9), Mitochondrial, encoded by Acadm and Echs1 and Hadh and Acaa2.
- H2O + CoA + NAD+ + FAD + Nonanoyl Coenzyme A → H+ + NADH + Acetyl Coenzyme A + FADH2 + Heptanoyl Coenzyme A in the mitochondrion. Fatty Acid Beta Oxidation (C9->C7), Mitochondrial, encoded by Acadm and Echs1 and Hadh and Acaa2.
- H2O + CoA + NAD+ + FAD + Heptanoyl Coenzyme A → H+ + NADH + Acetyl Coenzyme A + FADH2 + Pentanoyl Coenzyme A in the mitochondrion. Fatty Acid Beta Oxidation (C7->C5), Mitochondrial, encoded by Acadm and Echs1 and Hadh and Acaa2.
- H2O + CoA + NAD+ + FAD + Pentanoyl Coenzyme A → H+ + NADH + Acetyl Coenzyme A + Propanoyl Coenzyme A + FADH2 in the mitochondrion. Fatty Acid Beta Oxidation (C5->C3), Mitochondrial, encoded by Acads and Echs1 and Hadh and Acaa2.
- FAD + Pentadecanoyl Coenzyme A → FADH2 + (2E)-Pentadecenoyl Coenzyme A in the mitochondrion. Medium-Chain Acyl Coenzyme A Dehydrogenase, encoded by Acadvl or Acadl or Acadm or Acad9.
- H2O + (2E)-Pentadecenoyl Coenzyme A → 3-Hydroxypentadecanoyl Coenzyme A in the mitochondrion. Enoyl Coenzyme A Hydratase, encoded by Hadha or Echs1.
- NAD+ + 3-Hydroxypentadecanoyl Coenzyme A → H+ + NADH + 3-Oxopentadecanoyl Coenzyme A in the mitochondrion. 3-Hydroxyacyl Coenzyme A Dehydrogenase, encoded by Hsd17b10 or Hadha or Hadh.
- CoA + 3-Oxopentadecanoyl Coenzyme A → Acetyl Coenzyme A + Tridecanoyl Coenzyme A in the mitochondrion. Acetyl Coenzyme A C-Acyltransferase, encoded by Hadha or Hadhb or Acaa2.
- FAD + Tridecanoyl Coenzyme A → FADH2 + (2E)-Tridecenoyl Coenzyme A in the mitochondrion. Medium-Chain Acyl Coenzyme A Dehydrogenase, encoded by Acadvl or Acadl or Acadm or Acad9.
- H2O + (2E)-Tridecenoyl Coenzyme A → 3-Hydroxytridecanoyl Coenzyme A in the mitochondrion. Enoyl Coenzyme A Hydratase, encoded by Hadha or Echs1.
- NAD+ + 3-Hydroxytridecanoyl Coenzyme A → H+ + NADH + 3-Oxotridecanoyl Coenzyme A in the mitochondrion. 3-Hydroxyacyl Coenzyme A Dehydrogenase, encoded by Hsd17b10 or Hadha or Hadh.
- CoA + 3-Oxotridecanoyl Coenzyme A → Acetyl Coenzyme A + Undecanoyl Coenzyme A in the mitochondrion. Acetyl Coenzyme A C-Acyltransferase, encoded by Hadha or Hadhb or Acaa2.
- FAD + Undecanoyl Coenzyme A → FADH2 + (2E)-Undecenoyl Coenzyme A in the mitochondrion. Medium-Chain Acyl Coenzyme A Dehydrogenase, encoded by Acadm or Acad9.
- H2O + (2E)-Undecenoyl Coenzyme A → 3-Hydroxyundecanoyl Coenzyme A in the mitochondrion. Enoyl Coenzyme A Hydratase, encoded by Hadha or Echs1.
- NAD+ + 3-Hydroxyundecanoyl Coenzyme A → H+ + NADH + 3-Oxoundecanoyl Coenzyme A in the mitochondrion. 3-Hydroxyacyl Coenzyme A Dehydrogenase, encoded by Hsd17b10 or Hadha or Hadh.
- CoA + 3-Oxoundecanoyl Coenzyme A → Acetyl Coenzyme A + Nonanoyl Coenzyme A in the mitochondrion. Acetyl Coenzyme A C-Acyltransferase, encoded by Hadha or Hadhb or Acaa2.
- FAD + Nonanoyl Coenzyme A → FADH2 + (2E)-Nonenoyl Coenzyme A in the mitochondrion. Medium-Chain Acyl Coenzyme A Dehydrogenase, encoded by Acadm or Acad9.
- H2O + (2E)-Nonenoyl Coenzyme A → 3-Hydroxynonanoyl Coenzyme A in the mitochondrion. Enoyl Coenzyme A Hydratase, encoded by Hadha or Echs1.
- NAD+ + 3-Hydroxynonanoyl Coenzyme A → H+ + NADH + 3-Oxononanoyl Coenzyme A in the mitochondrion. 3-Hydroxyacyl Coenzyme A Dehydrogenase, encoded by Hsd17b10 or Hadha or Hadh.
- CoA + 3-Oxononanoyl Coenzyme A → Acetyl Coenzyme A + Heptanoyl Coenzyme A in the mitochondrion. Acetyl Coenzyme A C-Acyltransferase, encoded by Hadha or Hadhb or Acaa2.
- FAD + Heptanoyl Coenzyme A → FADH2 + (2E)-Heptenoyl Coenzyme A in the mitochondrion. Medium-Chain Acyl Coenzyme A Dehydrogenase, encoded by Acadm or Acad9.
- H2O + (2E)-Heptenoyl Coenzyme A → 3-Hydroxyheptanoyl Coenzyme A in the mitochondrion. Enoyl Coenzyme A Hydratase, encoded by Hadha or Echs1.
- NAD+ + 3-Hydroxyheptanoyl Coenzyme A → H+ + NADH + 3-Oxoheptanoyl Coenzyme A in the mitochondrion. 3-Hydroxyacyl Coenzyme A Dehydrogenase, encoded by Hsd17b10 or Hadha or Hadh.
- CoA + 3-Oxoheptanoyl Coenzyme A → Acetyl Coenzyme A + Pentanoyl Coenzyme A in the mitochondrion. Acetyl Coenzyme A C-Acyltransferase, encoded by Hadha or Hadhb or Acaa2.
- FAD + Pentanoyl Coenzyme A → FADH2 + (2E)-Pentenoyl Coenzyme A in the mitochondrion. 2-Methyl-Branched-Chain-Enoyl Coenzyme A Reductase, encoded by Acadsb.
- H2O + (2E)-Pentenoyl Coenzyme A → 3-Hydroxypentanoyl Coenzyme A in the mitochondrion. Enoyl Coenzyme A Hydratase, encoded by Hadha or Echs1.
- NAD+ + 3-Hydroxypentanoyl Coenzyme A → H+ + NADH + 3-Oxopentanoyl Coenzyme A in the mitochondrion. 3-Hydroxyacyl Coenzyme A Dehydrogenase, encoded by Hsd17b10 or Hadha or Hadh.
- CoA + 3-Oxopentanoyl Coenzyme A → Acetyl Coenzyme A + Propanoyl Coenzyme A in the mitochondrion. Acetyl Coenzyme A C-Acyltransferase, encoded by Hadha or Hadhb or Acaa2.
- 2 Oxygen + 5 H2O + 5 CoA + 5 NAD+ + Gamma-Linolenoyl Coenzyme A → 5 H+ + 5 NADH + 5 Acetyl Coenzyme A + 2 Hydrogen Peroxide + Octanoyl Coenzyme A (N-C8:0 Coenzyme A) in the mitochondrion. Beta oxidation of fatty acid, encoded by Acadm or Acads.
- H2O + CoA + NAD+ + FAD + Gamma-Linolenoyl Coenzyme A → H+ + NADH + Acetyl Coenzyme A + FADH2 + 4,7,10-Hexadecatrienoyl Coenzyme A in the mitochondrion. Fatty Acid Beta Oxidation (C18:3->C16:3), Mitochondrial, encoded by Acadvl and Hadha and Hadhb.
- FAD + 4,7,10-Hexadecatrienoyl Coenzyme A → FADH2 + 2,4,7,10-Hexadecatetraenoyl Coenzyme A in the mitochondrion. Fatty Acid Beta Oxidation (C16:3->C16:4), Mitochondrial, encoded by Acadvl.
- H+ + NADPH + 2,4,7,10-Hexadecatetraenoyl Coenzyme A → NADP+ + 3,7,10-Hexadecatrienoyl Coenzyme A in the mitochondrion. Fatty Acid Beta Oxidation (C16:4->C16:3), Mitochondrial, encoded by Decr1.
- 3,7,10-Hexadecatrienoyl Coenzyme A → 2,7,10-Hexadecatrienoyl Coenzyme A in the mitochondrion. Isomerization (C16:3), Mitochondrial, encoded by Eci1.
- H2O + CoA + NAD+ + 2,7,10-Hexadecatrienoyl Coenzyme A → H+ + NADH + Acetyl Coenzyme A + 5,8-Tetradecadienoyl Coenzyme A in the mitochondrion. Fatty Acid Beta Oxidation (C16:3->C14:2), Mitochondrial, encoded by Hadha and Hadhb.
- H2O + CoA + NAD+ + FAD + 5,8-Tetradecadienoyl Coenzyme A → H+ + NADH + Acetyl Coenzyme A + FADH2 + 3,6-Dodecadienoyl Coenzyme A in the mitochondrion. Fatty Acid Beta Oxidation (C14:2->C12:2), Mitochondrial, encoded by Acadvl and Hadha and Hadhb.
- 3,6-Dodecadienoyl Coenzyme A → 2,6-Dodecadienoyl Coenzyme A in the mitochondrion. Isomerization (C12:2), Mitochondrial, encoded by Eci1.
- H2O + CoA + NAD+ + 2,6-Dodecadienoyl Coenzyme A → H+ + NADH + Acetyl Coenzyme A + 4-Decenoyl Coenzyme A in the mitochondrion. Fatty Acid Beta Oxidation (C12:2->C10:1), Mitochondrial, encoded by Echs1 and Hadh and Acaa2.
- 5 H2O + 5 CoA + 5 NAD+ + 2 FAD + Alpha-Linolenoyl Coenzyme A → 5 H+ + 5 NADH + 5 Acetyl Coenzyme A + 2 FADH2 + Octanoyl Coenzyme A (N-C8:0 Coenzyme A) in the mitochondrion. Beta oxidation of fatty acid, encoded by Acadm or Acads.
- H2O + CoA + NAD+ + FAD + Alpha-Linolenoyl Coenzyme A → H+ + NADH + Acetyl Coenzyme A + FADH2 + 7,10,13-Hexadecatrienoyl Coenzyme A in the mitochondrion. Fatty Acid Beta Oxidation (C18:3->C16:3), Mitochondrial, encoded by Acadvl and Hadha and Hadhb.
- H2O + CoA + NAD+ + FAD + 7,10,13-Hexadecatrienoyl Coenzyme A → H+ + NADH + Acetyl Coenzyme A + FADH2 + 5,8,11-Tetradecatrienoyl Coenzyme A in the mitochondrion. Fatty Acid Beta Oxidation (C16:3->C14:3), Mitochondrial, encoded by Acadvl and Hadha and Hadhb.
- H2O + 7,10,13-Hexadecatrienoyl Coenzyme A → H+ + CoA + (Z,Z,Z)-7,10,13-Hexadecatrienoic Acid in the mitochondrion. Hydrolysis of 7, 10, 13-Hexadecatrienoylcoa to 7, 10, 13-Hexadecatrienoic Acid, encoded by Acot2 or Acot7 or Acot8 or Acot13.
- 8 H2O + 8 CoA + 8 NAD+ + 5 FAD + Alpha-Linolenoyl Coenzyme A → 8 H+ + 8 NADH + 9 Acetyl Coenzyme A + 5 FADH2 in the mitochondrion. Enoyl Coenzyme A Hydratase, encoded by Acaa1b or Hsd17b10 or Acadvl or Hadha or Acadl or Acadm or Echs1 or Hadhb or Hadh or Acaa2 or Acad9.
- 5 H2O + 5 CoA + 5 NAD+ + 3 FAD + Linoleic Coenzyme A → 5 H+ + 5 NADH + 5 Acetyl Coenzyme A + 3 FADH2 + Octanoyl Coenzyme A (N-C8:0 Coenzyme A) in the mitochondrion. Beta oxidation of fatty acid, encoded by Acadm or Acads.
- FAD + Linoleic Coenzyme A ⇌ FADH2 + Trans,Cis,Cis-2,9,12-Octadecatrienoyl Coenzyme A in the mitochondrion. RE1516M, encoded by Acadl or Acox1.
- H2O + Trans,Cis,Cis-2,9,12-Octadecatrienoyl Coenzyme A ⇌ (3S)-3-Hydroxylinoleoyl Coenzyme A in the mitochondrion. Enoyl Coenzyme A Hydratase, encoded by Echs1 or Hadha or Ehhadh or Hadhb.
- NAD+ + (3S)-3-Hydroxylinoleoyl Coenzyme A → H+ + NADH + 3-Oxolinoleoyl Coenzyme A in the mitochondrion. 3-Hydroxyacyl Coenzyme A Dehydrogenase, encoded by Hadha or Hsd17b4 or Ehhadh or Hadh or Hsd17b10 or Hadhb.
- H2O + CoA + NAD+ + FAD + Linoleic Coenzyme A → H+ + NADH + Acetyl Coenzyme A + FADH2 + 7,10-Hexadecadienoyl Coenzyme A in the mitochondrion. Fatty Acid Beta Oxidation (C18:2->C16:2), Mitochondrial, encoded by Acadvl and Hadha and Hadhb.
- H2O + CoA + NAD+ + FAD + 7,10-Hexadecadienoyl Coenzyme A → H+ + NADH + Acetyl Coenzyme A + FADH2 + 5,8-Tetradecadienoyl Coenzyme A in the mitochondrion. Fatty Acid Beta Oxidation (C16:2->C14:2), Mitochondrial, encoded by Acadvl and Hadha and Hadhb.
- H2O + FAD + Linoleic Coenzyme A → FADH2 + 3-Hydroxyoctadecadienoyl Coenzyme A in the mitochondrion. Fatty Acid Beta Oxidation (C18:2->C18:2Oh), Mitochondrial, encoded by Acadvl and Hadha.
- 3-Hydroxyoctadecadienoyl Coenzyme A [mitochondrion] ⇌ 3-Hydroxyoctadecadienoyl Coenzyme A [cytoplasm]. Transport of 3-Hydroxyoctadecadienoyl Coenzyme A from Mitochondria into Cytosol, encoded by Dbi.
- 5 H2O + 5 CoA + 5 NAD+ + 3 FAD + (6Z,9Z)-Octadecadienoyl Coenzyme A → 5 H+ + 5 NADH + 5 Acetyl Coenzyme A + 3 FADH2 + Octanoyl Coenzyme A (N-C8:0 Coenzyme A) in the mitochondrion. Beta oxidation of fatty acid, encoded by Acadm or Acads.
- H2O + CoA + NAD+ + FAD + (6Z,9Z)-Octadecadienoyl Coenzyme A → H+ + NADH + Acetyl Coenzyme A + FADH2 + Trans7,10-Hexadecadienoyl Coenzyme A in the mitochondrion. Fatty Acid Beta Oxidation Trans (C18:2->C16:2), Mitochondrial, encoded by Acadvl and Hadha and Hadhb.
- H2O + FAD + Trans7,10-Hexadecadienoyl Coenzyme A → FADH2 + 3-Hydroxy Trans7,10-Hexadecadienoyl Coenzyme A in the mitochondrion. Fatty Acid Beta Oxidation (C16:2->C16:2Oh), Mitochondrial, encoded by Acadvl and Hadha.
- 3-Hydroxy Trans7,10-Hexadecadienoyl Coenzyme A [mitochondrion] ⇌ 3-Hydroxy Trans7,10-Hexadecadienoyl Coenzyme A [cytoplasm]. Transport of 3-Hydroxy Trans7, 10-Hexadecadienoylcoa from Mitochondria into Cytosol, encoded by Dbi.
- H2O + CoA + NAD+ + FAD + Trans7,10-Hexadecadienoyl Coenzyme A → H+ + NADH + Acetyl Coenzyme A + FADH2 + Trans5,8Tetradecadienoyl Coenzyme A in the mitochondrion. Fatty Acid Beta Oxidation Trans (C16:2->C14:2), Mitochondrial, encoded by Acadvl and Hadha and Hadhb.
- H2O + FAD + Trans5,8Tetradecadienoyl Coenzyme A → FADH2 + 3-Hydroxy Trans5,8Tetradecadienoyl Coenzyme A in the mitochondrion. Fatty Acid Beta Oxidation (C14:2->C14:2Oh), Mitochondrial, encoded by Acadvl and Hadha.
- 3-Hydroxy Trans5,8Tetradecadienoyl Coenzyme A [mitochondrion] ⇌ 3-Hydroxy Trans5,8Tetradecadienoyl Coenzyme A [cytoplasm]. Transport of 3-Hydroxytetradeca Dienoyl Coenzyme A from Mitochondria into Cytosol, encoded by Dbi.
- H2O + CoA + NAD+ + FAD + Trans5,8Tetradecadienoyl Coenzyme A → H+ + NADH + Acetyl Coenzyme A + FADH2 + Trans3,6Dodecadienoyl Coenzyme A in the mitochondrion. Fatty Acid Beta Oxidation Trans (C14:2->C12:2), Mitochondrial, encoded by Acadvl and Hadha and Hadhb.
- Trans3,6Dodecadienoyl Coenzyme A → Trans2,6Dodecadienoyl Coenzyme A in the mitochondrion. Isomerization Trans (C12:2), Mitochondrial, encoded by Eci1.
- H2O + CoA + NAD+ + Trans2,6Dodecadienoyl Coenzyme A → H+ + NADH + Acetyl Coenzyme A + Trans4Decenoyl Coenzyme A in the mitochondrion. Fatty Acid Beta Oxidation Trans (C12:2->C10:1), Mitochondrial, encoded by Echs1 and Hadh and Acaa2.
- FAD + Trans4Decenoyl Coenzyme A → FADH2 + Cis2Trans4Decadienoyl Coenzyme A in the mitochondrion. Fatty Acid Beta Oxidation Trans (C10:1->C10:2), Mitochondrial, encoded by Acadm.
- H+ + NADPH + Cis2Trans4Decadienoyl Coenzyme A → NADP+ + 3-Decenoyl Coenzyme A in the mitochondrion. Fatty Acid Beta Oxidation Trans (C10:2->C10:1), Mitochondrial, encoded by Decr1.
- H2O + Trans7,10-Hexadecadienoyl Coenzyme A → H+ + CoA + 7Z,10Z-Hexadecadienoic Acid in the mitochondrion. Hydrolysis of Trans7, 10-Hexadecadienoylcoa to 7Z, 10Z-Hexadecadienoic Acid, encoded by Acot2 or Acot7 or Acot8 or Acot13.
- 8 H2O + 8 CoA + 8 NAD+ + 6 FAD + (6Z,9Z)-Octadecadienoyl Coenzyme A → 8 H+ + 8 NADH + 9 Acetyl Coenzyme A + 6 FADH2 in the mitochondrion. Enoyl Coenzyme A Hydratase, encoded by Acaa1b or Hsd17b10 or Acadvl or Hadha or Acadl or Acadm or Echs1 or Hadhb or Hadh or Acaa2 or Acad9.
- 7 H2O + 7 CoA + 7 NAD+ + 7 FAD + Heptadecanoyl Coenzyme A → 7 H+ + 7 NADH + 7 Acetyl Coenzyme A + Propanoyl Coenzyme A + 7 FADH2 in the mitochondrion. Beta oxidation of long chain fatty acid (odd chain), encoded by Acadm.
- H2O + CoA + NAD+ + FAD + Heptadecanoyl Coenzyme A → H+ + NADH + Acetyl Coenzyme A + FADH2 + Pentadecanoyl Coenzyme A in the mitochondrion. Beta oxidation of long chain fatty acid (odd chain), encoded by Acadvl and Hadha and Hadhb.
- FAD + Heptadecanoyl Coenzyme A → FADH2 + Trans-Delta-2-Heptadecanoyl Coenzyme A in the mitochondrion. Dehydrogenation of Heptadecanoyl Coa, encoded by Acadl.
- H2O + Trans-Delta-2-Heptadecanoyl Coenzyme A → H+ + CoA + Trans-Delta-2-Heptadecanoic Acid in the mitochondrion. Hydrolysis of Heptadecenoyl Coa, encoded by Acot2 or Acot7 or Acot8 or Acot13.
- FAD + Heptadecanoyl Coenzyme A → FADH2 + (2E)-Heptadecenoyl Coenzyme A in the mitochondrion. Medium-Chain Acyl Coenzyme A Dehydrogenase, encoded by Acadvl or Acadl or Acadm or Acad9.
- H2O + (2E)-Heptadecenoyl Coenzyme A → 3-Hydroxyheptadecanoyl Coenzyme A in the mitochondrion. Enoyl Coenzyme A Hydratase, encoded by Hadha or Echs1.
- NAD+ + 3-Hydroxyheptadecanoyl Coenzyme A → H+ + NADH + 3-Oxoheptadecanoyl Coenzyme A in the mitochondrion. 3-Hydroxyacyl Coenzyme A Dehydrogenase, encoded by Hsd17b10 or Hadha or Hadh.
- CoA + 3-Oxoheptadecanoyl Coenzyme A → Acetyl Coenzyme A + Pentadecanoyl Coenzyme A in the mitochondrion. Acetyl Coenzyme A C-Acyltransferase, encoded by Hadha or Hadhb or Acaa2.
- 5 H2O + 5 CoA + 5 NAD+ + 4 FAD + (2E)-Octadecenoyl Coenzyme A → 5 H+ + 5 NADH + 5 Acetyl Coenzyme A + 4 FADH2 + Octanoyl Coenzyme A (N-C8:0 Coenzyme A) in the mitochondrion. Beta oxidation  fatty acid, encoded by Acads or Acadm.
- H2O + (2E)-Octadecenoyl Coenzyme A → 3-Hydroxyoctadecanoyl Coenzyme A in the mitochondrion. Enoyl Coenzyme A Hydratase, encoded by Hadha or Echs1.
- NAD+ + 3-Hydroxyoctadecanoyl Coenzyme A → H+ + NADH + 3-Oxooctadecanoyl Coenzyme A in the mitochondrion. 3-Hydroxyacyl Coenzyme A Dehydrogenase, encoded by Hsd17b10 or Hadha or Hadh.
- CoA + 3-Oxooctadecanoyl Coenzyme A → Acetyl Coenzyme A + Palmitoyl Coenzyme A (N-C16:0 Coenzyme A) in the mitochondrion. Beta-ketoacyl CoA thiolase (18:0), encoded by Hadha or Hadhb or Acaa2.
- 7 H2O + 7 CoA + 7 NAD+ + 7 FAD + Palmitoyl Coenzyme A (N-C16:0 Coenzyme A) → 7 H+ + 7 NADH + 8 Acetyl Coenzyme A + 7 FADH2 in the mitochondrion. Beta oxidation of long chain fatty acid, encoded by Acadm or Acads.
- 4 H2O + 4 CoA + 4 NAD+ + 4 FAD + Palmitoyl Coenzyme A (N-C16:0 Coenzyme A) → 4 H+ + 4 NADH + 4 Acetyl Coenzyme A + 4 FADH2 + Octanoyl Coenzyme A (N-C8:0 Coenzyme A) in the mitochondrion. Beta oxidation of long chain fatty acid, encoded by Acads or Acadm.
- H+ + NADPH + Trans-Hexadec-2-Enoyl Coenzyme A ⇌ NADP+ + Palmitoyl Coenzyme A (N-C16:0 Coenzyme A) in the mitochondrion. Trans-2-enoyl-CoA reductase (NADPH) (C16:0) (EC 1.3.1.38, 1.3.1.8), encoded by Pecr or Mecr.
- Palmitoyl Coenzyme A (N-C16:0 Coenzyme A) + Ubiquinone-10 → Trans-Hexadec-2-Enoyl Coenzyme A + Ubiquinol-10 in the mitochondrion. Palmitoyl Coenzyme A:Oxygen 2-Oxidoreductase, encoded by Acadvl or Acox3 or Acadl or Acadm or Acox1.
- 4 H2O + 4 CoA + 4 NAD+ + 3 FAD + Trans-Hexadec-2-Enoyl Coenzyme A → 4 H+ + 4 NADH + 4 Acetyl Coenzyme A + 3 FADH2 + Octanoyl Coenzyme A (N-C8:0 Coenzyme A) in the mitochondrion. Beta oxidation  fatty acid, encoded by Acadm or Acads.
- H2O + CoA + NAD+ + FAD + Palmitoyl Coenzyme A (N-C16:0 Coenzyme A) → H+ + NADH + Acetyl Coenzyme A + FADH2 + Myristoyl Coenzyme A in the mitochondrion. Beta oxidation of long chain fatty acid, encoded by Acadvl and Hadha and Hadhb.
- H2O + FAD + Palmitoyl Coenzyme A (N-C16:0 Coenzyme A) → FADH2 + 3-Hydroxyhexadecanoyl Coenzyme A in the mitochondrion. Fatty Acid Beta Oxidation (C16->C16Oh), Mitochondrial, encoded by Acadvl and Hadha.
- 3-Hydroxyhexadecanoyl Coenzyme A [mitochondrion] ⇌ 3-Hydroxyhexadecanoyl Coenzyme A [cytoplasm]. Transport of 3-hydroxyhexadecanoylcoa from mitochondria into the cytosol, encoded by Dbi.
- FAD + Palmitoyl Coenzyme A (N-C16:0 Coenzyme A) → FADH2 + Trans-Hexadec-2-Enoyl Coenzyme A in the mitochondrion. Acyl-CoA dehydrogenase (16:0), encoded by Acadvl or Acadl or Acadm or Acad9.
- H2O + CoA + NAD+ + FAD + (8Z,11Z,14Z,17Z)-Eicosatetraenoyl Coenzyme A → H+ + NADH + Acetyl Coenzyme A + FADH2 + Stearidonoyl Coenzyme A in the mitochondrion. Beta oxidation  fatty acid, encoded by Acads or Acadm.
- 9 H2O + 9 CoA + 9 NAD+ + 5 FAD + (8Z,11Z,14Z,17Z)-Eicosatetraenoyl Coenzyme A → 9 H+ + 9 NADH + 10 Acetyl Coenzyme A + 5 FADH2 in the mitochondrion. Enoyl Coenzyme A Hydratase, encoded by Acaa1b or Hsd17b10 or Acadvl or Hadha or Acadl or Acadm or Echs1 or Hadhb or Hadh or Acaa2 or Acad9.
- H2O + CoA + NAD+ + 4,8 Dimethylnonanoyl Coenzyme A → H+ + NADH + Acetyl Coenzyme A + 2,6 Dimethylheptanoyl Coenzyme A in the mitochondrion. Beta oxidation of long chain fatty acid, encoded by Acadm.
- FAD + 4,8 Dimethylnonanoyl Coenzyme A → 2 H+ + FADH2 + 4(R),8-Dimethyl-Trans-2-Nonenoyl Coenzyme A in the mitochondrion. Medium-Chain Acyl Coenzyme A Dehydrogenase, encoded by Acadl or Acadm.
- H2O + 4(R),8-Dimethyl-Trans-2-Nonenoyl Coenzyme A ⇌ 3(S)-Hydroxy-4(R),8-Dimethyl-Nonanoyl Coenzyme A in the mitochondrion. Enoyl Coenzyme A Hydratase, encoded by Echs1 or Hadha or Ehhadh or Hadhb.
- NAD+ + 3(S)-Hydroxy-4(R),8-Dimethyl-Nonanoyl Coenzyme A ⇌ H+ + NADH + 3-Oxo-4(R),8-Dimethyl-Nonanoyl Coenzyme A in the mitochondrion. 3-Hydroxyacyl Coenzyme A Dehydrogenase, encoded by Hadha or Hsd17b4 or Ehhadh or Hadh or Hsd17b10 or Hadhb.
- H2O + CoA + NAD+ + FAD + Dihomo-Gamma-Linolenyl Coenzyme A → H+ + NADH + Acetyl Coenzyme A + FADH2 + Gamma-Linolenoyl Coenzyme A in the mitochondrion. Beta oxidation of fatty acid, encoded by Acads or Acadm.
- 2 H2O + 2 CoA + 2 NAD+ + (4Z,7Z,10Z,13Z,16Z)-Docosapentaenoyl Coenzyme A → 2 H+ + 2 NADH + 2 Acetyl Coenzyme A + Gamma-Linolenoyl Coenzyme A in the mitochondrion. Beta oxidation of fatty acid, encoded by Acadm or Acads.
- Oxygen + H2O + CoA + NAD+ + (4Z,7Z,10Z,13Z,16Z)-Docosapentaenoyl Coenzyme A → H+ + NADH + Acetyl Coenzyme A + Hydrogen Peroxide + Eicosa-5,8,11,14,17-All-Cis-Pentaenoyl Coenzyme A in the mitochondrion. Beta oxidation of long chain fatty acid, encoded by Acads or Acadm.
- FAD + (4Z,7Z,10Z,13Z,16Z)-Docosapentaenoyl Coenzyme A → FADH2 + 2,4,7,10,13,16-Docosahexenoyl Coenzyme A in the mitochondrion. Fatty Acid Beta Oxidation (C22:5->C22:6), Mitochondrial, encoded by Acadvl.
- H+ + NADPH + 2,4,7,10,13,16-Docosahexenoyl Coenzyme A → NADP+ + 3,7,10,13,16-Docosapentenoyl Coenzyme A in the mitochondrion. Fatty Acid Beta Oxidation (C22:6->C22:5), Mitochondrial, encoded by Decr1.
- 3,7,10,13,16-Docosapentenoyl Coenzyme A → 2,7,10,13,16-Docosapentenoyl Coenzyme A in the mitochondrion. Isomerization (C22:5), Mitochondrial, encoded by Eci1.
- H2O + CoA + NAD+ + 2,7,10,13,16-Docosapentenoyl Coenzyme A → H+ + NADH + Acetyl Coenzyme A + 5,8,11,14-Eicosatetraenoyl Coenzyme A in the mitochondrion. Fatty Acid Beta Oxidation (C22:5->C20:4), Mitochondrial, encoded by Hadha and Hadhb.
- H2O + CoA + NAD+ + FAD + 5,8,11,14-Eicosatetraenoyl Coenzyme A → H+ + NADH + Acetyl Coenzyme A + FADH2 + 3,6,9,12-Octadecatetraenoyl Coenzyme A in the mitochondrion. Fatty Acid Beta Oxidation (C20:4->C18:4), Mitochondrial, encoded by Acadvl and Hadha and Hadhb.
- 3,6,9,12-Octadecatetraenoyl Coenzyme A → 2,6,9,12-Octadecatetraenoyl Coenzyme A in the mitochondrion. Isomerization of (C18:4), Mitochondrial, encoded by Eci1.
- H2O + CoA + NAD+ + 2,6,9,12-Octadecatetraenoyl Coenzyme A → H+ + NADH + Acetyl Coenzyme A + 4,7,10-Hexadecatrienoyl Coenzyme A in the mitochondrion. Fatty Acid Beta Oxidation (C18:4->C16:3), Mitochondrial, encoded by Hadha and Hadhb.
- 10 H2O + 10 CoA + 10 NAD+ + 5 FAD + (4Z,7Z,10Z,13Z,16Z)-Docosapentaenoyl Coenzyme A → 10 H+ + 10 NADH + 11 Acetyl Coenzyme A + 5 FADH2 in the mitochondrion. Enoyl Coenzyme A Hydratase, encoded by Acaa1b or Hsd17b10 or Acadvl or Hadha or Acadl or Acadm or Echs1 or Hadhb or Hadh or Acaa2 or Acad9.
- FAD + Cervonyl Coenzyme A → FADH2 + 2,4,7,10,13,16,19-Docosaheptenoyl Coenzyme A in the mitochondrion. Fatty Acid Beta Oxidation (C22:6->C22:7), Mitochondrial, encoded by Acadvl.
- H+ + NADPH + 2,4,7,10,13,16,19-Docosaheptenoyl Coenzyme A → NADP+ + 3,7,10,13,16,19-Docosahexenoyl Coenzyme A in the mitochondrion. Fatty Acid Beta Oxidation (C22:7->C22:6), Mitochondrial, encoded by Decr1.
- 3,7,10,13,16,19-Docosahexenoyl Coenzyme A → 2,7,10,13,16,19-Docosahexenoyl Coenzyme A in the mitochondrion. Isomerization (C22:6), Mitochondrial, encoded by Eci1.
- H2O + CoA + NAD+ + 2,7,10,13,16,19-Docosahexenoyl Coenzyme A → H+ + NADH + Acetyl Coenzyme A + 5,8,11,14,17-Eicosapentenoyl Coenzyme A in the mitochondrion. Fatty Acid Beta Oxidation (C22:6->C20:5), Mitochondrial, encoded by Acadvl and Hadha and Hadhb.
- H2O + CoA + NAD+ + FAD + 5,8,11,14,17-Eicosapentenoyl Coenzyme A → H+ + NADH + Acetyl Coenzyme A + FADH2 + 3,6,9,12,15-Octadecapentenoyl Coenzyme A in the mitochondrion. Fatty Acid Beta Oxidation (C20:5->C18:5), Mitochondrial, encoded by Acadvl and Hadha and Hadhb.
- 3,6,9,12,15-Octadecapentenoyl Coenzyme A → 2,6,9,12,15-Octadecapentenoyl Coenzyme A in the mitochondrion. Isomerization (C18:5), Mitochondrial, encoded by Eci1.
- H2O + CoA + NAD+ + 2,6,9,12,15-Octadecapentenoyl Coenzyme A → H+ + NADH + Acetyl Coenzyme A + 4,7,10,13-Hexadecatetraenoyl Coenzyme A in the mitochondrion. Fatty Acid Beta Oxidation (C18:5->C16:4), Mitochondrial, encoded by Acadvl and Hadha and Hadhb.
- H2O + 5,8,11,14,17-Eicosapentenoyl Coenzyme A → H+ + CoA + 5,8,11,14,17-Eicosapentenoic Acid in the mitochondrion. Hydrolysis of 5, 8, 11, 14, 17-Eicosapentenoylcoa to 5, 8, 11, 14, 17-Eicosapentenoic Acid, encoded by Acot2 or Acot7 or Acot8 or Acot13.
- 5 H2O + 5 CoA + 5 NAD+ + 4 FAD + Octadecenoyl Coenzyme A (N-C18:1 Coenzyme A) → 5 H+ + 5 NADH + 5 Acetyl Coenzyme A + 4 FADH2 + Octanoyl Coenzyme A (N-C8:0 Coenzyme A) in the mitochondrion. Beta oxidation  fatty acid, encoded by Acadm or Acads.